NAD(+) biosynthesis in Ferrimonas lipolytica

Class: Cofactor biosynthesis. Proteins placed by automatic annotation (unreviewed entries).

Sub-pathway: iminoaspartate from L-aspartate (oxidase route)
Step 1 of 1: L-aspartate oxidase (EC 1.4.3.16). Genes: nadB (HER31_11770, A0A6H1UEI5)
  L-aspartate + O2 = iminosuccinate + H2O2 [RHEA:25876]

Sub-pathway: quinolinate from iminoaspartate
Step 1 of 1: quinolinate synthase (EC 2.5.1.72). Genes: nadA (HER31_04210, A0A6H1UD79)
  iminosuccinate + dihydroxyacetone phosphate = quinolinate + phosphate + 2 H2O + H(+) [RHEA:25888]

Sub-pathway: nicotinate D-ribonucleotide from quinolinate
Step 1 of 1: nicotinate-nucleotide diphosphorylase (carboxylating) (EC 2.4.2.19). Genes: nadC (HER31_17590, A0A6H1UHJ1)
  nicotinate beta-D-ribonucleotide + CO2 + diphosphate = quinolinate + 5-phospho-alpha-D-ribose 1-diphosphate + 2 H(+) [RHEA:12733]

Sub-pathway: deamido-NAD(+) from nicotinate D-ribonucleotide
Step 1 of 1: nicotinate-nucleotide adenylyltransferase (EC 2.7.7.18). Genes: nadD (HER31_12185, A0A6H1UEW5)
  nicotinate beta-D-ribonucleotide + ATP + H(+) = deamido-NAD(+) + diphosphate [RHEA:22860]

Sub-pathway: NAD(+) from deamido-NAD(+) (L-Gln route)
Step 1 of 1: NAD(+) synthase (glutamine-hydrolyzing) (EC 6.3.5.1). Genes: nadE (HER31_00455, A0A6H1U8Y8)
  deamido-NAD(+) + L-glutamine + ATP + H2O = L-glutamate + AMP + diphosphate + NAD(+) + H(+) [RHEA:24384]
